Disease: cerebrooculofacioskeletal syndrome 3
Species: Mus musculus
Database: Rat Genome Database disease ontology annotations
Description: A cerebrooculofacioskeletal syndrome that has material basis in homozygous mutation in the ERCC5 gene on chromosome 13q33.
Identifier: DOID:0080913
Synonyms: COFS3
Parent terms: is a cerebrooculofacioskeletal syndrome
Evidence codes: ISO sequence orthology

Genes annotated directly (1):
- Ercc5 (excision repair cross-complementing rodent repair deficiency, complementation group 5): ISO from CTD; ISO from ClinVar; ISO from OMIM
